# Cell cycle organisation > cytokinesis > endoplasmic reticulum (ER) reorganisation > regulatory E3 ubiquitin protein ligase (LUNAPARK)

Organism: Fragaria vesca
Source: MapMan bin assignment (PLAZA 5.0)

Genes assigned to this bin (1):
- FvH4_2g30651

Identifier: 13.4.5.3
Parent bin: Cell cycle organisation > cytokinesis > endoplasmic reticulum (ER) reorganisation
